Target: A6IKZ5
Organism: Rattus norvegicus (translated from human by orthology)
Evidence: text mining, prediction, high-throughput screens or automatic expansion of pathway diagrams; not curated as such by hand
Identifier: A6IKZ5

Text-mined or predicted regulation:
- Myod1 induces transcription of A6IKZ5 [ExTRI; PMID 22613845]
- Transcription factors without a cited paper, each regulates transcription of A6IKZ5: A0A8I5ZMQ8, Egr1, Esr1, Ets1, Fos, Foxa1, Hnf4a, Tfap2c [PAZAR, DoRothEA confidence D]; Gtf2b [ENCODE-proximal]